CREB1 phosphorylation through the activation of Adenylate Cyclase

Organism: Drosophila melanogaster
Source: Reactome R-DME-442720; GO: chemical synaptic transmission (GO:0007268)

Inferred computationally, by protein orthology, from the curated human pathway; names of forms and residue numbers follow that pathway's proteins.

Part of: Post NMDA receptor activation events

PMID: 19244110

Steps in order:

(1) cAMP binds PKA tetramer
Reaction: 4 cAMP + PKA tetramer => PKA tetramer:4xcAMP
Compartment: cytosol
Where:
  cAMP = 3',5'-cyclic AMP(1-)
  PKA tetramer = complex of 2 PKA regulatory subunit, 2 PRKACA,PRKACB,PRKACG
  PKA regulatory subunit = any of PRKAR1A (Pka-R1), PRKAR1B (Pka-R1), PRKAR2A (Pka-R2), PRKAR2B (Pka-R2)
  PRKACA,PRKACB,PRKACG = any of PRKACA (Pka-C1), Homologues of PRKACB
  Homologues of PRKACB = any of PRKACA (Pka-C1), PRKACB (Pka-C2), PRKACB (CG12069)
  PKA tetramer:4xcAMP = complex of 4 cAMP, PKA tetramer
PMID: 16407073
Follows, from another pathway: Adenylate cyclase produces cAMP (in PKA activation)
Followed by: step 2

(2) cAMP induces dissociation of inactive PKA tetramers
Reaction: PKA tetramer:4xcAMP => cAMP:PKA regulatory subunit + 2 PRKACA,PRKACB,PRKACG
Compartment: cytosol
Catalyst: PKA tetramer:4xcAMP, cAMP binding (active unit: PKA regulatory subunit)
Where:
  cAMP:PKA regulatory subunit = complex of 4 cAMP, 2 PKA regulatory subunit
PMID: 16407073
Leads on, in another pathway, to: Phosphorylation of Aquaporin-2 by Protein Kinase A (PKA) (in Vasopressin regulates renal water homeostasis via Aquaporins); PKA phosphorylates NOS3 (eNOS) on serine-633 (in High laminar flow shear stress activates signaling by PIEZO1 and PECAM1:CDH5:KDR in endothelial cells)

Members (5): CG12069, Pka-C1, Pka-C2, Pka-R1, Pka-R2